A KEGG organism pathway
Organism: Pyricularia grisea (Eukaryotes > Fungi > Ascomycetes > Sordariomycetes)
Genes are placed on KEGG's reference pathway by orthology. The organism may not use every step.

## Genes
  PgNI_08691: uncharacterized protein [K03657; EC 5.6.2.4]
  PgNI_04562: uncharacterized protein [K03868; EC 2.3.2.32]
  PgNI_04492: uncharacterized protein [K10609]
  PgNI_01202: uncharacterized protein [K10610]
  PgNI_11395: hypothetical protein [K10838]
  PgNI_03794: uncharacterized protein [K10838]
  PgNI_03838: uncharacterized protein [K10839]
  PgNI_03285: uncharacterized protein [K10570]
  PgNI_09504: uncharacterized protein [K10841]
  PgNI_04781: DNA-directed RNA polymerase II subunit RPB1 [K03006; EC 2.7.7.6]
  PgNI_02880: DNA-directed RNA polymerase II subunit RPB2 [K03010; EC 2.7.7.6]
  PgNI_09768: uncharacterized protein [K03011]
  PgNI_03011: uncharacterized protein [K03012]
  PgNI_01790: uncharacterized protein [K03013]
  PgNI_09392: uncharacterized protein [K03014]
  PgNI_08837: uncharacterized protein [K03015]
  PgNI_03275: uncharacterized protein [K03016]
  PgNI_02479: uncharacterized protein [K03017]
  PgNI_02480: uncharacterized protein [K03017]
  PgNI_04333: uncharacterized protein [K03007]
  PgNI_11599: uncharacterized protein [K03009]
  PgNI_05613: hypothetical protein [K03008]
  PgNI_00402: uncharacterized protein [K10842]
  PgNI_06699: hypothetical protein [K06634]
  PgNI_00881: uncharacterized protein [K10843; EC 5.6.2.4]
  PgNI_09671: uncharacterized protein [K10844; EC 5.6.2.3]
  PgNI_07738: uncharacterized protein [K10845]
  PgNI_09737: uncharacterized protein [K03141]
  PgNI_05753: hypothetical protein [K03142]
  PgNI_07060: uncharacterized protein [K03143]
  PgNI_08944: uncharacterized protein [K03144]
  PgNI_11720: uncharacterized protein [K10846]
  PgNI_01648: uncharacterized protein [K10847]
  PgNI_08625: uncharacterized protein [K07466]
  PgNI_07529: uncharacterized protein [K10739]
  PgNI_06907: uncharacterized protein [K10740]
  PgNI_10574: hypothetical protein [K10848; EC 3.1.-.-]
  PgNI_08251: uncharacterized protein [K10849]
  PgNI_03510: uncharacterized protein [K02327; EC 2.7.7.7]
  PgNI_05609: hypothetical protein [K02328]
  PgNI_06776: uncharacterized protein [K03504]
  PgNI_05799: hypothetical protein [K03505]
  PgNI_07095: uncharacterized protein [K02324; EC 2.7.7.7]
  PgNI_07645: uncharacterized protein [K02325; EC 2.7.7.7]
  PgNI_08825: uncharacterized protein [K04802]
  PgNI_09754: uncharacterized protein [K10754]
  PgNI_04927: uncharacterized protein [K10755]
  PgNI_01961: uncharacterized protein [K10755]
  PgNI_06499: hypothetical protein [K10756]
  PgNI_09752: uncharacterized protein [K10756]
  PgNI_09866: uncharacterized protein [K10747; EC 6.5.1.1, 6.5.1.6, 6.5.1.7]

Name of this pathway: Nucleotide excision repair - Pyricularia grisea
KEGG pathway pgri03420
Class: Genetic Information Processing > Replication and repair

Nucleotide excision repair (NER) is a mechanism to recognize and repair bulky DNA damage caused by compounds, environmental carcinogens, and exposure to UV-light. In humans hereditary defects in the NER pathway are linked to at least three diseases: xeroderma pigmentosum (XP), Cockayne syndrome (CS), and trichothiodystrophy (TTD). The repair of damaged DNA involves at least 30 polypeptides within two different sub-pathways of NER known as transcription-coupled repair (TCR-NER) and global genome repair (GGR-NER). TCR refers to the expedited repair of lesions located in the actively transcribed strand of genes by RNA polymerase II (RNAP II). In GGR-NER the first step of damage recognition involves XPC-hHR23B complex together with XPE complex (in prokaryotes, uvrAB complex). The following steps of GGR-NER and TCR-NER are similar.
